Urea degradation in Marinobacterium stanieri

Class: Nitrogen metabolism. Proteins placed by automatic annotation (unreviewed entries).

Sub-pathway: CO(2) and NH(3) from urea (urease route)
Step 1 of 1: urease (EC 3.5.1.5). Genes: ureC (SAMN05421647_101107, A0A1N6N7S2), ureB (SAMN05421647_101108, A0A1N6N7S5), ureA (SAMN05421647_101109, A0A1N6N7Z0)
  urea + 2 H2O + H(+) = hydrogencarbonate + 2 NH4(+) [RHEA:20557]
